Organism: Methylotuvimicrobium buryatense. Proteins placed by automatic annotation (unreviewed entries).

Sub-pathway: CMP-3-deoxy-D-manno-octulosonate from 3-deoxy-D-manno-octulosonate and CTP
Step 1 of 1: 3-deoxy-manno-octulosonate cytidylyltransferase (EC 2.7.7.38). Genes: kdsB (EQU24_11785, A0A4P9UNN5)
  3-deoxy-alpha-D-manno-oct-2-ulosonate + CTP = CMP-3-deoxy-beta-D-manno-octulosonate + diphosphate [RHEA:23448]

Pathway: CMP-3-deoxy-D-manno-octulosonate biosynthesis (nucleotide-sugar biosynthesis) in Methylotuvimicrobium buryatense.
